Phytohormone action > jasmonic acid > biosynthesis > allene oxidase synthase (AOS)
Trochodendron aralioides, MapMan bin assignment (PLAZA 5.0)

Identifier: 11.7.1.3
Parent bin: Phytohormone action > jasmonic acid > biosynthesis

Genes assigned to this bin (2):
- TAR625G0489
- TAR628G1354
